Selenocysteinyl-tRNA(Sec) biosynthesis in Marine Group I thaumarchaeote SCGC AAA799-N04

Class: Aminoacyl-tRNA biosynthesis. Proteins placed by automatic annotation (unreviewed entries).

Sub-pathway: L-seryl-tRNA(Sec) from L-serine and tRNA(Sec)
Step 1 of 1: serine--tRNA ligase (EC 6.1.1.11). Genes: serS (AAA799N04_01552, A0A081RLG6)
  tRNA(Sec) + L-serine + ATP = L-seryl-tRNA(Sec) + AMP + diphosphate + H(+) [RHEA:42580]
  tRNA(Ser) + L-serine + ATP = L-seryl-tRNA(Ser) + AMP + diphosphate + H(+) [RHEA:12292]
